L-histidine degradation into L-glutamate in Helcobacillus massiliensis

Class: Amino-acid degradation. Proteins placed by automatic annotation (unreviewed entries).

Sub-pathway: N-formimidoyl-L-glutamate from L-histidine
Step 2 of 3: urocanate hydratase (EC 4.2.1.49). Genes: hutU (FHX50_002249, A0A839QV36)
  4-imidazolone-5-propanoate = trans-urocanate + H2O [RHEA:13101]
Step 3 of 3: imidazolonepropionase (EC 3.5.2.7). Genes: FHX50_002251 (A0A839QUI3)
  4-imidazolone-5-propanoate + H2O = N-formimidoyl-L-glutamate [RHEA:23660]

Sub-pathway: L-glutamate from N-formimidoyl-L-glutamate (hydrolase route)
Step 1 of 1: formimidoylglutamase (EC 3.5.3.8). Genes: hutG (FHX50_002247, A0A839QYL6)
  N-formimidoyl-L-glutamate + H2O = formamide + L-glutamate [RHEA:22492]
